# External stimuli response > pathogen > effector-triggered immunity (ETI) network > RIN4-RPM1 immune signalling > RIN4-protein kinase (RIPK)

Organism: Daucus carota
Source: MapMan bin assignment (PLAZA 5.0)

Genes assigned to this bin (1):
- DCAR_024751

Identifier: 26.9.2.2.3
Parent bin: External stimuli response > pathogen > effector-triggered immunity (ETI) network > RIN4-RPM1 immune signalling
